Amino acids and related molecules in Saccharothrix espanaensis DSM 44229 type strain DSM 44229
Subsystem of EMBL GEMs Saccharothrix espanaensis DSM 44229 type strain DSM 44229, a genome-scale metabolic model of Saccharothrix espanaensis DSM 44229 type strain DSM 44229. It holds 9 reactions and 6 genes.
The model file names no subsystems; reactions are grouped by the subsystem or pathway that their identifiers have in BiGG, VMH, KEGG or MetaCyc, so a group may be only a fragment of its pathway.

1. Arginase, EC 3.5.3.1
   L-Arginine + H2O => Urea + L Ornithine  (cytosol)
   Genes: WP_015101917.1

2. Ornithine transaminase, EC 2.6.1.13
   2-Oxoglutarate + L Ornithine => L-Glutamate + L-Glutamate 5-semialdehyde  (cytosol)
   Genes: WP_015099342.1

3. D alanyl aminopeptidase, EC 3.4.13.22
   D-Alanyl-D-alanine + H2O => 2 D-Alanine  (extracellular space)
   Genes: WP_015101648.1

4. Gamma glutamyltransferase, EC 3.4.19, 3.4.19.13
   Reduced glutathione + H2O <=> Cys-Gly + L-Glutamate  (extracellular space)
   Genes: WP_015103662.1

5. Imidazolonepropionase, EC 3.5.2, 3.5.2.7
   H2O + 4-Imidazolone-5-propanoate => N-Formimidoyl-L-glutamate  (cytosol)
   Genes: WP_015104871.1

6. Formimidoylglutamase, EC 3.5.3.8
   H2O + N-Formimidoyl-L-glutamate => L-Glutamate + Formamide  (cytosol)

7. 5 deoxyribos 5 ylhomocysteinase, EC 4.4.1.21
   H2O + S-Ribosyl-L-homocysteine => L-Homocysteine + D-Ribose  (cytosol)

8. O succinylhomoserine lyase  methanethiol, EC 4.2.99.9
   O-Succinyl-L-homoserine + Methanethiol => H+ + L-Methionine + Succinate  (cytosol)

9. Tryptophanase  L cysteine, EC 4.4.1.1, 4.4.1.28, 4.4.1.8
   L-Cysteine + H2O => H+ + Hydrogen sulfide + Ammonium + Pyruvate  (cytosol)
   Genes: WP_015100484.1

Genes: WP_015101917.1, WP_015101648.1, WP_015103662.1, WP_015104871.1, WP_015099342.1, WP_015100484.1